# Glycerophospholipid metabolism - Flagellimonas lutaonensis
KEGG pathway mlt00564
Organism: Flagellimonas lutaonensis (Prokaryotes > Bacteria > Bacteroidota > Flagellimonas)
Derived from the reference map by orthology, which does not show that the pathway is active here.
Class: Metabolism > Lipid metabolism

Phosphatidylethanolamine (PE) biosynthesis, PA => PS => PE (module M00093, complete in this genome):
Step 1: Phosphatidate => CDP-diacylglycerol. CTP + Phosphatidate <=> Diphosphate + CDP-diacylglycerol (R01799, EC 2.7.7.41). Catalysed by phosphatidate cytidylyltransferase: VC82_2200.
Step 2: CDP-diacylglycerol => Phosphatidylserine. CDP-diacylglycerol + L-Serine <=> CMP + Phosphatidylserine (R01800, EC 2.7.8.8). Catalysed by CDP-diacylglycerol---serine O-phosphatidyltransferase: VC82_386.
Step 3: Phosphatidylserine => Phosphatidylethanolamine. Phosphatidylserine <=> Phosphatidylethanolamine + CO2 (R02055, EC 4.1.1.65). Catalysed by phosphatidylserine decarboxylase: VC82_2773, VC82_2199.

Further reactions:
- sn-Glycero-3-phosphocholine => sn-Glycerol 3-phosphate + Choline. sn-Glycero-3-phosphocholine + H2O <=> Choline + sn-Glycerol 3-phosphate (R01030, EC 3.1.4.46). Catalysed by glycerophosphoryl diester phosphodiesterase: VC82_1034.
- sn-Glycerol 3-phosphate <=> Glycerone phosphate. sn-Glycerol 3-phosphate + NAD+ <=> Glycerone phosphate + NADH + H+ (R00842, EC 1.1.1.94). Catalysed by glycerol-3-phosphate dehydrogenase (NAD(P)+): VC82_1211.
- 1-Acyl-sn-glycerol 3-phosphate => Phosphatidate. Phosphatidate + CoA <=> 1-Acyl-sn-glycerol 3-phosphate + Acyl-CoA (R02241, EC 2.3.1.51). Catalysed by 1-acyl-sn-glycerol-3-phosphate acyltransferase: VC82_1523, VC82_1420.
- sn-Glycerol 3-phosphate <=> Glycerone phosphate. sn-Glycerol 3-phosphate + NADP+ <=> Glycerone phosphate + NADPH + H+ (R00844, EC 1.1.1.94). Catalysed by glycerol-3-phosphate dehydrogenase (NAD(P)+): VC82_1211.
- sn-Glycerol 3-phosphate <=> Glycerone phosphate. sn-Glycerol 3-phosphate + FAD <=> Glycerone phosphate + FADH2 (R00848, EC 1.1.5.3). Catalysed by glycerol-3-phosphate dehydrogenase: VC82_1212.
- Ethanolamine phosphate => Acetaldehyde. Ethanolamine phosphate + H2O <=> Acetaldehyde + Ammonia + Orthophosphate (R00748, EC 4.2.3.2). Catalysed by ethanolamine-phosphate phospho-lyase: VC82_1162.
- sn-Glycero-3-phosphoethanolamine => Ethanolamine + sn-Glycerol 3-phosphate. sn-Glycero-3-phosphoethanolamine + H2O <=> Ethanolamine + sn-Glycerol 3-phosphate (R01470, EC 3.1.4.46). Catalysed by glycerophosphoryl diester phosphodiesterase: VC82_1034.
- CDP-diacylglycerol + Phosphatidylglycerol => Cardiolipin. Phosphatidylglycerol + CDP-diacylglycerol <=> Cardiolipin + CMP (R02030, EC 2.7.8.41). Catalysed by cardiolipin synthase (CMP-forming): VC82_605.
- Phosphatidylglycerol => Cardiolipin. 2 Phosphatidylglycerol <=> Cardiolipin + Glycerol (R07390, EC 2.7.8.-). Catalysed by cardiolipin synthase A/B: VC82_191.

Modules complete in this genome:
- Phosphatidylethanolamine (PE) biosynthesis, PA => PS => PE (M00093)
